L-valine biosynthesis in Microcystis panniformis FACHB-1757

Class: Amino-acid biosynthesis. Proteins placed by automatic annotation (unreviewed entries).

Sub-pathway: L-valine from pyruvate
Step 1 of 4: acetolactate synthase (EC 2.2.1.6). Genes: VL20_3449 (A0A0K1S393), VL20_5861 (A0A0K1S967)
  2 pyruvate + H(+) = (2S)-2-acetolactate + CO2 [RHEA:25249]
Step 3 of 4: dihydroxy-acid dehydratase (EC 4.2.1.9). Genes: ilvD (VL20_5261, A0A0K1S804)
  (2R,3R)-2,3-dihydroxy-3-methylpentanoate = (S)-3-methyl-2-oxopentanoate + H2O [RHEA:27694]
  (2R)-2,3-dihydroxy-3-methylbutanoate = 3-methyl-2-oxobutanoate + H2O [RHEA:24809]
Step 4 of 4: branched-chain-amino-acid transaminase (EC 2.6.1.42). Genes: ilvE (VL20_5615, A0A0K1S8W7)
  L-valine + 2-oxoglutarate = 3-methyl-2-oxobutanoate + L-glutamate [RHEA:24813]
  L-isoleucine + 2-oxoglutarate = (S)-3-methyl-2-oxopentanoate + L-glutamate [RHEA:24801]
  L-leucine + 2-oxoglutarate = 4-methyl-2-oxopentanoate + L-glutamate [RHEA:18321]

Not placed at a step:
Other members. Genes: VL20_8 (A0A0K1RU15)
